Gut microbiome atlas model msp_2009: Arginine and proline metabolism
Organism: unclassified Ruminococcaceae (metagenomic species pangenome msp_2009)
14 reactions.
The model file names no subsystems; reactions are grouped by the subsystem or pathway that their identifiers have in BiGG, VMH, KEGG or MetaCyc, so a group may be only a fragment of its pathway.

reaction | equation | compartment | EC | gene rule | PMID
L-Proline:NAD+ 5-oxidoreductase | NAD + L-Proline ⇌ NADH + H+ + 1-Pyrroline-5-carboxylate | cytosol | 1.5.1.2 | - | -
L-Proline:NADP+ 5-oxidoreductase | NADP + L-Proline ⇌ NADPH + H+ + 1-Pyrroline-5-carboxylate | cytosol | 1.5.1.2 | - | -
N2-Acetyl-L-ornithine:2-oxoglutarate aminotransferase | 2-Oxoglutarate + N-Acetylornithine ⇌ L-Glutamate + 2-Acetamido-5-oxopentanoate | cytosol | 2.6.1.11 | - | -
ATP:L-glutamate 5-phosphotransferase | ATP + L-Glutamate + H+ ⇌ ADP + L-Glutamyl 5-phosphate | cytosol | 2.7.2.11 | - | -
L-Glutamate-5-semialdehyde:NADP+ 5-oxidoreductase (phosphorylationg) | NADP + Phosphate + L-Glutamate5-semialdehyde ⇌ NADPH + L-Glutamyl 5-phosphate | cytosol | 1.2.1.41 | - | -
putrescine:2-oxoglutarate aminotransferase | 2-Oxoglutarate + Putrescine ⇌ L-Glutamate + 4-Aminobutanal | cytosol | 2.6.1.29, 2.6.1.82 | - | -
N2-Acetyl-L-ornithine:L-glutamate N-acetyltransferase | L-Glutamate + N-Acetylornithine ⇌ Ornithine + N-Acetyl-L-glutamate | cytosol | 2.3.1.35 | - | -
L-Ornithine carboxy-lyase | Ornithine + H+ → CO2 + Putrescine | cytosol | 4.1.1.17 | - | -
Acetyl-CoA:alkane-alpha,omega-diamine N-acetyltransferase | Acetyl-CoA + Putrescine → CoA + H+ + N-Acetylputrescine | cytosol | 2.3.1.57 | - | -
ATP:N-acetyl-L-glutamate 5-phosphotransferase | ATP + H+ + N-Acetyl-L-glutamate ⇌ ADP + n-acetylglutamyl-phosphate | cytosol | 2.7.2.8 | - | -
N-Acetyl-L-glutamate-5-semialdehyde:NADP+ 5-oxidoreductase | NADP + Phosphate + 2-Acetamido-5-oxopentanoate ⇌ NADPH + n-acetylglutamyl-phosphate | cytosol | 1.2.1.38 | - | -
4-aminobutanal:NAD+ 1-oxidoreductase | H2O + NAD + 4-Aminobutanal → NADH + 2 H+ + GABA | cytosol | 1.2.1.19, 1.2.1.3 | - | -
trans-4-Hydroxy-L-proline:NAD+ 5-oxidoreductase | NAD + trans-4-Hydroxy-L-proline ⇌ NADH + H+ + 3-Hydroxy-L-1-pyrroline-5-carboxylate | cytosol | 1.5.1.2, 1.5.1.12 | - | -
trans-4-Hydroxy-L-proline:NADP+ 5-oxidoreductase | NADP + trans-4-Hydroxy-L-proline ⇌ NADPH + H+ + 3-Hydroxy-L-1-pyrroline-5-carboxylate | cytosol | 1.5.1.2, 1.5.1.12 | - | -